Organism: Brassica napus
Source: MapMan bin assignment (PLAZA 5.0)

Component (3):
A03p44950, C03p55830, C09p12340

Component (2):
A06p47380, C07p26890

MapMan bin: RNA processing > RNA 5'-end capping > CBP80-CBP20 mRNA Cap-Binding complex (CBC)
Identifier: 16.1.3
Parent bin: RNA processing > RNA 5'-end capping
Child terms with annotated genes: RNA processing > RNA 5'-end capping > CBP80-CBP20 mRNA Cap-Binding complex (CBC) > component CBP80 (3); RNA processing > RNA 5'-end capping > CBP80-CBP20 mRNA Cap-Binding complex (CBC) > component CBP20 (2)
